Vitamin B12 metabolism in Paeniclostridium sordellii SSCC18392
Subsystem of AGORA2 Paeniclostridium sordellii SSCC18392, a genome-scale metabolic model of Paeniclostridium sordellii SSCC18392, version 2.01. It holds 23 reactions and 12 genes.
Reactions are grouped by the subsystem they have in other AGORA2 strains.

reaction | equation | compartment | EC | gene rule | PMID
ADCYRS: adenosylcobyric acid synthase (glutamine-hydrolysing) | Adenosyl cobyrinate diamide + 4 ATP + 4 L-glutamine + 4 H2O → adenosyl-cobyric acid + 4 ADP + 4 L-glutamate + 4 H+ + 4 phosphate | cytoplasm | 6.3.5.10 | Paeniclostridium_sordellii_SSCC18392__.RAST.CDS.3391 | -
ADCPS1: adenosylcobinamide-phosphate synthase | adenosyl-cobyric acid + 1-Aminopropan-2-ol + ATP → Adenosyl cobinamide + ADP + H+ + phosphate | cytoplasm | 6.3.1.10 | Paeniclostridium_sordellii_SSCC18392__.RAST.CDS.3389 | -
ADOCBIK: Adenosyl cobinamide kinase | Adenosyl cobinamide + ATP → Adenosyl cobinamide phosphate + ADP + H+ | cytoplasm | 2.7.1.156 | Paeniclostridium_sordellii_SSCC18392__.RAST.CDS.3394 | -
ACBIPGT: Adenosyl cobinamide phosphate guanyltransferase | Adenosyl cobinamide phosphate + GTP + H+ → Adenosine-GDP-cobinamide + Diphosphate | cytoplasm | 2.7.1.156 | Paeniclostridium_sordellii_SSCC18392__.RAST.CDS.3394 | -
ADOCBLS: Adenosylcobalamin 5-phosphate synthase | Adenosine-GDP-cobinamide + N1-(alpha-D-ribosyl)-5,6-dimethylbenzimidazole → Adenosylcobalamin + GMP + H+ | cytoplasm | 3.1.3.73 | Paeniclostridium_sordellii_SSCC18392__.RAST.CDS.3393 | -
ADOCBIK2: Adenosyl cobinamide kinase (GTP) | Adenosyl cobinamide + GTP → Adenosyl cobinamide phosphate + GDP + H+ | cytoplasm | 2.7.1.156 | Paeniclostridium_sordellii_SSCC18392__.RAST.CDS.3394 | -
CBIAT: Cobinamide adenyltransferase | ATP + Cobinamide + H+ ⇌ Adenosyl cobinamide + triphosphate(5-) | cytoplasm | 2.5.1.17 | - | -
ADCPS2: adenosylcobinamide-phosphate synthase | adenosyl-cobyric acid + D-1-Aminopropan-2-ol O-phosphate + ATP → Adenosyl cobinamide phosphate + ADP + H+ + phosphate | cytoplasm | 6.3.1.10 | Paeniclostridium_sordellii_SSCC18392__.RAST.CDS.3389 | -
CPC8MM: precorrin-8X methylmutase | cobalt-precorrin 8 ⇌ Cobyrinate | cytoplasm | 5.4.1.2 | Paeniclostridium_sordellii_SSCC18392__.RAST.CDS.3386 | -
CPPPGO2: Oxygen Independent coproporphyrinogen-III oxidase | 2 S-Adenosyl-L-methionine + Coproporphyrinogen III → 2 CO2 + 2 5-Deoxyadenosine + 2 L-methionine + Protoporphyrinogen IX | cytoplasm | 1.3.99.22 | - | -
PC17M: precorrin-3B C17-methyltransferase | S-Adenosyl-L-methionine + Precorrin 3B → S-Adenosyl-L-homocysteine + 3 H+ + Precorrin 4 | cytoplasm | 2.1.1.131 | Paeniclostridium_sordellii_SSCC18392__.RAST.CDS.3380 | -
P1CM: S adenosyl L methionine precorrin 1 C methyltransferase | S-Adenosyl-L-methionine + Precorrin 1 ⇌ S-Adenosyl-L-homocysteine + dihydrosirohydrochlorin | cytoplasm | - | Paeniclostridium_sordellii_SSCC18392__.RAST.CDS.3374 | -
UPP3MT3: S adenosyl L methionine uroporphyrinogen III C methyltransferase | S-Adenosyl-L-methionine + Uroporphyrinogen III ⇌ S-Adenosyl-L-homocysteine + H+ + Precorrin 1 | cytoplasm | - | Paeniclostridium_sordellii_SSCC18392__.RAST.CDS.3374 | -
PC20M: precorrin-2 C20-methyltransferase | S-Adenosyl-L-methionine + dihydrosirohydrochlorin → S-Adenosyl-L-homocysteine + H+ + Precorrin 3 A | cytoplasm | 2.1.1.130 | Paeniclostridium_sordellii_SSCC18392__.RAST.CDS.3377 | -
PC11M: precorrin-4 C11-methyltransferase | S-Adenosyl-L-methionine + Precorrin 4 → S-Adenosyl-L-homocysteine + H+ + Precorrin 5 | cytoplasm | 2.1.1.133 | Paeniclostridium_sordellii_SSCC18392__.RAST.CDS.3382 | -
PC8XM: precorrin-8X methylmutase | H+ + Precorrin 8 → Hydrogenobyrinate | cytoplasm | 5.4.1.2 | Paeniclostridium_sordellii_SSCC18392__.RAST.CDS.3386 | -
RZ5PP: alpha-ribazole 5-phosphate phosphatase | N1-(5-Phospho-alpha-D-ribosyl)-5,6-dimethylbenzimidazole + H2O → phosphate + N1-(alpha-D-ribosyl)-5,6-dimethylbenzimidazole | cytoplasm | 3.1.3.- | Paeniclostridium_sordellii_SSCC18392__.RAST.CDS.3392 | -
SHCHCC2: sirohydrochlorin cobaltochelatase, irreversible | Co2+ + sirohydrochlorin → cobalt-precorrin 2 + H+ | cytoplasm | 4.99.1.3 | Paeniclostridium_sordellii_SSCC18392__.RAST.CDS.3378 | -
CPC2MT: precorrin-2 C20-methyltransferase | S-Adenosyl-L-methionine + cobalt-precorrin 2 → S-Adenosyl-L-homocysteine + cobalt-precorrin 3 + H+ | cytoplasm | 2.1.1.130 | Paeniclostridium_sordellii_SSCC18392__.RAST.CDS.3377 | -
CPC3MT: precorrin-3B C17-methyltransferase | S-Adenosyl-L-methionine + cobalt-precorrin 3 → S-Adenosyl-L-homocysteine + cobalt-precorrin 4 | cytoplasm | 2.1.1.131 | Paeniclostridium_sordellii_SSCC18392__.RAST.CDS.3380 | -
CPC4MT: precorrin-4 C11-methyltransferase | S-Adenosyl-L-methionine + cobalt-precorrin 4 → S-Adenosyl-L-homocysteine + cobalt-precorrin 5 + H+ | cytoplasm | 2.1.1.133 | Paeniclostridium_sordellii_SSCC18392__.RAST.CDS.3382 | -
SHCHF: sirohydrochlorin ferrochelatase | Fe2+ + sirohydrochlorin → 3 H+ + Siroheme | cytoplasm | 2.1.1.107, 1.3.1.76, 4.99.1.4 | Paeniclostridium_sordellii_SSCC18392__.RAST.CDS.3378 | -
THRPD: threonine-phosphate decarboxylase | H+ + L-Threonine O-3-phosphate → D-1-Aminopropan-2-ol O-phosphate + CO2 | cytoplasm | 4.1.1.81 | Paeniclostridium_sordellii_SSCC18392__.RAST.CDS.3388 | -